A KEGG organism pathway
Organism: Gossypium hirsutum (upland cotton) (Eukaryotes > Plants > Eudicots > Mallow family)
Projected from a reference pathway through KEGG orthologs, so not all of it need apply to this organism.

Reaction sequence 1:
Step 1: Phosphoenolpyruvate + D-Erythrose 4-phosphate => 2-Dehydro-3-deoxy-D-arabino-heptonate 7-phosphate. Phosphoenolpyruvate + D-Erythrose 4-phosphate + H2O <=> 2-Dehydro-3-deoxy-D-arabino-heptonate 7-phosphate + Orthophosphate (R01826, EC 2.5.1.54). Catalysed by 3-deoxy-7-phosphoheptulonate synthase: 107890635, 107896529, 107905096, 107920180, 121212403.
Step 2: 2-Dehydro-3-deoxy-D-arabino-heptonate 7-phosphate => 3-Dehydroquinate. 2-Dehydro-3-deoxy-D-arabino-heptonate 7-phosphate <=> 3-Dehydroquinate + Orthophosphate (R03083, EC 4.2.3.4). Catalysed by 3-dehydroquinate synthase: 107895768, 107912833, 107945797, 121211306.
Step 3: 3-Dehydroquinate <=> 3-Dehydroshikimate. 3-Dehydroquinate <=> 3-Dehydroshikimate + H2O (R03084, EC 4.2.1.10). Catalysed by 3-dehydroquinate dehydratase / shikimate dehydrogenase: 107888918, 107891874, 107895018, 107899185, 107912389, 107936270, 107948831.
Step 4: 3-Dehydroshikimate <=> Shikimate. Shikimate + NADP+ <=> 3-Dehydroshikimate + NADPH + H+ (R02413, EC 1.1.1.25). Catalysed by 3-dehydroquinate dehydratase / shikimate dehydrogenase: 107888918, 107891874, 107895018, 107899185, 107912389, 107936270, 107948831.
Step 5: Shikimate => Shikimate 3-phosphate. ATP + Shikimate <=> ADP + Shikimate 3-phosphate (R02412, EC 2.7.1.71). Catalysed by shikimate kinase: 107897604, 107947315, 107948413.
Step 6: Shikimate 3-phosphate <=> 5-O-(1-Carboxyvinyl)-3-phosphoshikimate. Phosphoenolpyruvate + Shikimate 3-phosphate <=> Orthophosphate + 5-O-(1-Carboxyvinyl)-3-phosphoshikimate (R03460, EC 2.5.1.19). Catalysed by 3-phosphoshikimate 1-carboxyvinyltransferase: 107945613, 107952896, 107954572, 121224104.
Step 7: 5-O-(1-Carboxyvinyl)-3-phosphoshikimate => Chorismate. 5-O-(1-Carboxyvinyl)-3-phosphoshikimate <=> Chorismate + Orthophosphate (R01714, EC 4.2.3.5). Catalysed by chorismate synthase: 107904083, 107957386, 121207733, 121207734, 121222541.

Reaction sequence 2:
Step 1: Chorismate => Anthranilate. Chorismate + Ammonia <=> Anthranilate + Pyruvate + H2O (R00985, EC 4.1.3.27). Catalysed by anthranilate synthase component I: 107904146, 107954193, 107960051, 107960094; anthranilate synthase component II: 107886305, 107909961, 107918099, 107946310. Alternatively: Chorismate + L-Glutamine <=> Anthranilate + Pyruvate + L-Glutamate (R00986, EC 4.1.3.27). Catalysed by anthranilate synthase component I: 107904146, 107954193, 107960051, 107960094; anthranilate synthase component II: 107886305, 107909961, 107918099, 107946310.
Step 2: Anthranilate <=> N-(5-Phospho-D-ribosyl)anthranilate. N-(5-Phospho-D-ribosyl)anthranilate + Diphosphate <=> Anthranilate + 5-Phospho-alpha-D-ribose 1-diphosphate (R01073, EC 2.4.2.18). Catalysed by anthranilate phosphoribosyltransferase: 107939302, 107939804.
Step 3: N-(5-Phospho-D-ribosyl)anthranilate <=> 1-(2-Carboxyphenylamino)-1-deoxy-D-ribulose 5-phosphate (R03509, EC 5.3.1.24). Catalysed by phosphoribosylanthranilate isomerase: 107899556, 107931251, 121207888.
Step 4: 1-(2-Carboxyphenylamino)-1-deoxy-D-ribulose 5-phosphate <=> Indoleglycerol phosphate. 1-(2-Carboxyphenylamino)-1-deoxy-D-ribulose 5-phosphate <=> Indoleglycerol phosphate + CO2 + H2O (R03508, EC 4.1.1.48). Catalysed by indole-3-glycerol phosphate synthase: 107912467, 107922775, 107954750, 107955304.
Step 5: Indoleglycerol phosphate <=> L-Tryptophan. L-Serine + Indoleglycerol phosphate <=> L-Tryptophan + D-Glyceraldehyde 3-phosphate + H2O (R02722, EC 4.2.1.20). Catalysed by tryptophan synthase alpha chain: 107936474, 107940215; tryptophan synthase beta chain: 107919875, 107961973, 121202926, 121203179; tryptophan synthase beta chain: 107895427, 107912895.

Reaction sequence 3:
Step 1: Chorismate <=> Prephenate (R01715, EC 5.4.99.5). Catalysed by chorismate mutase: 107893865, 107906825, 107911817, 107911820, 107919865, 107922832, 107924693, 107961739.
Step 2: Prephenate => L-Arogenate. Oxaloacetate + L-Arogenate <=> L-Aspartate + Prephenate (R01731, EC 2.6.1.78). Catalysed by bifunctional aspartate aminotransferase and glutamate/aspartate-prephenate aminotransferase: 107913684, 107920431, 107954697. Alternatively: L-Arogenate + 2-Oxoglutarate <=> Prephenate + L-Glutamate (R07276, EC 2.6.1.79). Catalysed by bifunctional aspartate aminotransferase and glutamate/aspartate-prephenate aminotransferase: 107913684, 107920431, 107954697.
Step 3: L-Arogenate => L-Phenylalanine. L-Arogenate <=> L-Phenylalanine + H2O + CO2 (R00691, EC 4.2.1.51, 4.2.1.91). Catalysed by arogenate/prephenate dehydratase: 107889235, 107889242, 107891499, 107891500, 107901960, 107912788, 107931926, 107932497, 107948798, 107953119, 107954251, 107961995.

Reaction sequence 4:
Step 1: Chorismate <=> Prephenate. Reaction R01715 (107893865, 107906825, 107911817, 107911820, 107919865, 107922832, 107924693, 107961739), as in step 1 of reaction sequence 3.
Step 2: Prephenate => Phenylpyruvate. Prephenate <=> Phenylpyruvate + H2O + CO2 (R01373, EC 4.2.1.51, 4.2.1.91). Catalysed by arogenate/prephenate dehydratase: 107889235, 107889242, 107891499, 107891500, 107901960, 107912788, 107931926, 107932497, 107948798, 107953119, 107954251, 107961995.
Step 3: Phenylpyruvate <=> L-Phenylalanine. L-Phenylalanine + 2-Oxoglutarate <=> Phenylpyruvate + L-Glutamate (R00694, EC 2.6.1.1, 2.6.1.5, 2.6.1.9). Catalysed by aspartate aminotransferase, chloroplastic: 107901617, 107906851, 107962919; tyrosine aminotransferase: 107886791, 107886792, 107894135, 107895254, 107909272, 107918502, 107920617; histidinol-phosphate aminotransferase: 107889370, 107891369; aspartate aminotransferase, cytoplasmic: 107900511, 107900512, 107901245, 107953834, 107953835, 121218468; aspartate aminotransferase, mitochondrial: 107888512, 107896758, 107915381, 107931350; bifunctional aspartate aminotransferase and glutamate/aspartate-prephenate aminotransferase: 107913684, 107920431, 107954697.

Further reactions:
  3-(4-Hydroxyphenyl)pyruvate <=> L-Tyrosine. L-Tyrosine + 2-Oxoglutarate <=> 3-(4-Hydroxyphenyl)pyruvate + L-Glutamate (R00734, EC 2.6.1.1, 2.6.1.5, 2.6.1.9). Catalysed by aspartate aminotransferase, chloroplastic: 107901617, 107906851, 107962919; tyrosine aminotransferase: 107886791, 107886792, 107894135, 107895254, 107909272, 107918502, 107920617; histidinol-phosphate aminotransferase: 107889370, 107891369; aspartate aminotransferase, cytoplasmic: 107900511, 107900512, 107901245, 107953834, 107953835, 121218468; aspartate aminotransferase, mitochondrial: 107888512, 107896758, 107915381, 107931350; bifunctional aspartate aminotransferase and glutamate/aspartate-prephenate aminotransferase: 107913684, 107920431, 107954697.
  L-Arogenate => L-Tyrosine. L-Arogenate + NADP+ <=> L-Tyrosine + CO2 + NADPH + H+ (R00733, EC 1.3.1.78). Catalysed by arogenate dehydrogenase (NADP+), plant: 107889341, 107891395, 107901339, 107906447, 107962573.
  Indoleglycerol phosphate <=> Indole. Indoleglycerol phosphate <=> Indole + D-Glyceraldehyde 3-phosphate (R02340, EC 4.2.1.20). Catalysed by tryptophan synthase alpha chain: 107936474, 107940215; tryptophan synthase beta chain: 107919875, 107961973, 121202926, 121203179; tryptophan synthase beta chain: 107895427, 107912895.
  Indole => L-Tryptophan. L-Serine + Indole <=> L-Tryptophan + H2O (R00674, EC 4.2.1.20). Catalysed by tryptophan synthase alpha chain: 107936474, 107940215; tryptophan synthase beta chain: 107919875, 107961973, 121202926, 121203179; tryptophan synthase beta chain: 107895427, 107912895.

Compounds on the reference map, across all species:
Phosphoenolpyruvate; L-Tryptophan; L-Phenylalanine; L-Tyrosine; Anthranilate; 5-Phospho-alpha-D-ribose 1-diphosphate; Phenylpyruvate; 3,4-Dihydroxybenzoate; Chorismate; Prephenate; D-Erythrose 4-phosphate; Quinate; D-Fructose 1,6-bisphosphate; L-Aspartate 4-semialdehyde; Indole; Shikimate; 3-Hydroxybenzoate; L-Arogenate; 3-Dehydroquinate; D-Fructose 1-phosphate; 3-(4-Hydroxyphenyl)pyruvate; 5-O-(1-Carboxyvinyl)-3-phosphoshikimate; 1-(2-Carboxyphenylamino)-1-deoxy-D-ribulose 5-phosphate; 3-Dehydroshikimate; Shikimate 3-phosphate; Indoleglycerol phosphate; N-(5-Phospho-D-ribosyl)anthranilate; 2-Dehydro-3-deoxy-D-arabino-heptonate 7-phosphate; 6-Deoxy-5-ketofructose 1-phosphate; 2-Amino-3,7-dideoxy-D-threo-hept-6-ulosonic acid; L-Homophenylalanine; 2-Oxo-4-phenylbutyric acid; 2-Benzylmalic acid; 3-Benzylmalic acid; (4R,5R)-4,5-Dihydroxycyclohexa-1(6),2-diene-1-carboxylate

The pathway described above: Phenylalanine, tyrosine and tryptophan biosynthesis - Gossypium hirsutum (upland cotton)
KEGG pathway ghi00400
Class: Metabolism > Amino acid metabolism

Modules complete in this genome:
  Shikimate pathway, phosphoenolpyruvate + erythrose-4P => chorismate (M00022)
  Tryptophan biosynthesis, chorismate => tryptophan (M00023)
  Tyrosine biosynthesis, chorismate => arogenate => tyrosine (M00040)
  Phenylalanine biosynthesis, chorismate => arogenate => phenylalanine (M00910)

Related pathways:
  Glycolysis / Gluconeogenesis; Pentose phosphate pathway; Ubiquinone and other terpenoid-quinone biosynthesis; Tyrosine metabolism; Phenylalanine metabolism; Tryptophan metabolism; Carbon fixation by Calvin cycle; Folate biosynthesis; Indole alkaloid biosynthesis; Phenylpropanoid biosynthesis; Isoquinoline alkaloid biosynthesis; Tropane, piperidine and pyridine alkaloid biosynthesis; Glucosinolate biosynthesis
